# Cell wall organisation > cutin and suberin > cuticular lipid formation > alkane-forming pathway > CER1-CER3 alkane-forming complex > aldehyde decarbonylase component CER1

Organism: Lotus japonicus
Source: MapMan bin assignment (MapMan store resource 543)

Genes assigned to this bin (3):
- lotjagi3g1v0073300
- lotjagi1g1v0664900
- lotjagi3g1v0073400

Identifier: 21.9.1.7.1.1
Parent bin: Cell wall organisation > cutin and suberin > cuticular lipid formation > alkane-forming pathway > CER1-CER3 alkane-forming complex
